GMP biosynthesis via salvage pathway in Paragemmobacter kunshanensis

Class: Purine metabolism. Proteins placed by automatic annotation (unreviewed entries).

Sub-pathway: GMP from guanine
Step 1 of 1: hypoxanthine phosphoribosyltransferase (EC 2.4.2.8); xanthine phosphoribosyltransferase (EC 2.4.2.22). Genes: gpt (G5V65_10625, A0A6M1U861)
  GMP + diphosphate = guanine + 5-phospho-alpha-D-ribose 1-diphosphate [RHEA:25424]
  IMP + diphosphate = hypoxanthine + 5-phospho-alpha-D-ribose 1-diphosphate [RHEA:17973]
  XMP + diphosphate = xanthine + 5-phospho-alpha-D-ribose 1-diphosphate [RHEA:10800]
